Organism: Chitinophaga cymbidii. Proteins placed by automatic annotation (unreviewed entries).

Sub-pathway: 3-deoxy-D-manno-octulosonate from D-ribulose 5-phosphate
Step 2 of 3: 3-deoxy-8-phosphooctulonate synthase (EC 2.5.1.55). Genes: CCY01nite_00220 (A0A512RDI3)
  D-arabinose 5-phosphate + phosphoenolpyruvate + H2O = 3-deoxy-alpha-D-manno-2-octulosonate-8-phosphate + phosphate [RHEA:14053]

Pathway: 3-deoxy-D-manno-octulosonate biosynthesis (carbohydrate biosynthesis) in Chitinophaga cymbidii.
